Pathway: Folate transport and metabolism - Zhongshania aliphaticivorans
KEGG pathway zal04981
Organism: Zhongshania aliphaticivorans (Prokaryotes > Bacteria > other Gammaproteobacteria > Zhongshania)
Projected from a reference pathway through KEGG orthologs, so not all of it need apply to this organism.
Only part of this genome's gene assignments is listed here.
Class: Organismal Systems > Digestive system

[Genes]
- AZF00_16530: dihydrofolate reductase [K00287; EC 1.5.1.3]
- AZF00_09300: methionine synthase [K00548; EC 2.1.1.13]
- AZF00_16535: thymidylate synthase [K00560; EC 2.1.1.45]
- glyA (AZF00_16880): serine hydroxymethyltransferase [K00600; EC 2.1.2.1]
- AZF00_16620: hypothetical protein [K01934; EC 6.3.3.2]
